# Multi-process regulation > TOR (Target Of Rapamycin) signalling > TOR kinase substrates

Organism: Oryza sativa ssp. indica
Source: MapMan bin assignment (PLAZA 5.0)

Multi-process regulation > TOR (Target Of Rapamycin) signalling > TOR kinase substrates > TOR-dependent ribosomal protein S6 kinase (S6K) (2):
- OsR498G0714963900.01
- OsR498G0305890800.01

Multi-process regulation > TOR (Target Of Rapamycin) signalling > TOR kinase substrates > S6K-dependent protein translation regulator (MRF) (3):
- OsR498G0305474200.01
- OsR498G0408780800.01
- OsR498G0815089600.01

Identifier: 27.10.2
Parent bin: Multi-process regulation > TOR (Target Of Rapamycin) signalling
Child terms with annotated genes: Multi-process regulation > TOR (Target Of Rapamycin) signalling > TOR kinase substrates > TOR-dependent ribosomal protein S6 kinase (S6K) (2); Multi-process regulation > TOR (Target Of Rapamycin) signalling > TOR kinase substrates > S6K-dependent protein translation regulator (MRF) (3)
